Alzheimer disease - Pteropus vampyrus (large flying fox)
KEGG pathway pvp05010
Organism: Pteropus vampyrus (large flying fox) (Eukaryotes > Animals > Mammals > Chiroptera)
Genes are placed on KEGG's reference pathway by orthology. The organism may not use every step.
Class: Human Diseases > Neurodegenerative disease

Alzheimer disease (AD) is a chronic disorder that slowly destroys neurons and causes serious cognitive disability. AD is associated with senile plaques and neurofibrillary tangles (NFTs). Amyloid-beta (Abeta), a major component of senile plaques, has various pathological effects on cell and organelle function. To date genetic studies have revealed four genes that may be linked to autosomal dominant or familial early onset AD (FAD). These four genes include: amyloid precursor protein (APP), presenilin 1 (PS1), presenilin 2 (PS2) and apolipoprotein E (ApoE). All mutations associated with APP and PS proteins can lead to an increase in the production of Abeta peptides, specfically the more amyloidogenic form, Abeta42. It was proposed that Abeta form Ca2+ permeable pores and bind to and modulate multiple synaptic proteins, including NMDAR, mGluR5 and VGCC, leading to the overfilling of neurons with calcium ions. Consequently, cellular Ca2+ disruptions will lead to neuronal apoptosis, autophagy deficits, mitochondrial abnormality, defective neurotransmission, impaired synaptic plasticity and neurodegeneration in AD. FAD-linked PS1 mutation downregulates the unfolded protein response and leads to vulnerability to ER stress.

Interactions and regulation (reference wiring, genes placed by orthology):
* APP binds NAE1 and APBB1.
* APP inhibits GAPDH group (GAPDH, 105294854 [GAPDH], 105301553 [GAPDH], 105306877 [GAPDH]).
* MAPT inhibits NDUFV1 group (NDUFV1, NDUFV2, NDUFV3, NDUFA1, NDUFA2, NDUFA3, COXFA4, COXFA4L2, NDUFA5, NDUFA6, NDUFA7, NDUFA8, NDUFA9, NDUFA10, NDUFAB1, NDUFA11, NDUFA12, NDUFA13, NDUFB1, NDUFB2, NDUFB3, NDUFB4, NDUFB5, NDUFB6, NDUFB7, NDUFB8, NDUFB9, NDUFB10, NDUFB11, NDUFS1, NDUFS2, NDUFS3, NDUFS4, NDUFS5, NDUFS6, NDUFS7, NDUFS8, 111742157 [NDUFV3], 105311066 [NDUFA10], 111734519 [NDUFS6], 105297603 [NDUFC2]).
* Manganese(2+) inhibits SDHA group (SDHA, SDHB, SDHC, SDHD).
* RTN3/RTN4 inhibits BACE1/BACE2.
* Hg inhibits MME.
* The complex of APOE + LPL activates LRP1.
* Amyloid beta protein 40/Amyloid beta protein 42 activates PPID.
* Amyloid beta protein 40/Amyloid beta protein 42 inhibits COX7A2L group (COX7A2L, 105298839 [COX4], 105305502 [COX4], 105306845 [COX5A], 105306783 [COX5B], 105289274 [COX6A], 105304499 [COX6A], 105304910 [COX6B], 105306643 [COX6B], 105302898 [COX6C], 105307875 [COX7A], 105307890 [COX7A], 105293916 [COX7B], 105294928 [COX7B], 105308883 [COX7B], 105303918 [COX7C], 105297836 [COX8]) and HSD17B10.
* PPID activates VDAC1 group (VDAC1, VDAC2, VDAC3, SLC25A31, SLC25A4, SLC25A5, PPIF, 105295516 [SLC25A4S], 105308002 [SLC25A4S]).
* 105293163 [CYC] activates CASP9.
* CASP9 activates CASP3.
* APAF1 activates CASP9.
* Amyloid beta protein 40/Amyloid beta protein 42 activates FAS/TNFRSF1A, CHRM1 group (CHRM1, CHRM3, CHRM5, GRM5), AGER, GRIN1 group (GRIN1, GRIN2A, GRIN2B, GRIN2C, GRIN2D), CACNA1C group (CACNA1C, CACNA1D, CACNA1F, CACNA1S) and 105307287 [CHRNA7].
* Amyloid beta protein 40/Amyloid beta protein 42 indirectly activates DKK2/DKK1/DKK4.
* CHRM1 group activates 105302452 [GNAQ].
* 105302452 [GNAQ] activates PLCB2 group (PLCB2, PLCB3, PLCB4, PLCB1).
* PLCB2 group activates D-myo-Inositol 1,4,5-trisphosphate.
* D-myo-Inositol 1,4,5-trisphosphate activates ITPR1/ITPR2/ITPR3.
* FAS/TNFRSF1A activates FADD.
* FADD activates CASP8.
* CASP8 activates BID and CASP3.
* DKK2/DKK1/DKK4 inhibits WNT1 group (WNT1, WNT2B, WNT2, WNT3A, WNT3, WNT4, WNT5B, WNT5A, WNT6, WNT7A, WNT7B, WNT8A, WNT8B, WNT9A, WNT9B, WNT10A, WNT10B, WNT11, WNT16).
* WNT1 group activates the complex of LRP6/LRP5 + FZD1 group (FZD1, FZD7, FZD2, FZD3, FZD4, FZD5, FZD8, FZD6, FZD10, FZD9).
* The complex of LRP6/LRP5 + FZD1 group activates DVL2/DVL1/DVL3.
* DVL2/DVL1/DVL3 inhibits GSK3B.
* GSK3B activates MAPT by phosphorylation.
* GSK3B inhibits CTNNB1 by phosphorylation.
* MAPT inhibits TUBA8 group (TUBA8, TUBA1B, 105291036 [TUBA], 105291037 [TUBA], 105297537 [TUBA], 105297584 [TUBA]) and TUBB1 group (TUBB1, TUBB4B, TUBB4A, TUBB3, TUBB6, TUBB, 105296776 [TUBB], 105310590 [TUBB]).
* AGER activates NOX1/CYBB/NOX4 and HRAS/KRAS/NRAS.
* HRAS/KRAS/NRAS activates ARAF/BRAF/RAF1.
* ARAF/BRAF/RAF1 activates MAP2K1/MAP2K2 by phosphorylation.
* MAP2K1/MAP2K2 activates MAPK1/MAPK3 by phosphorylation.
* NOX1/CYBB/NOX4 activates Superoxide.
* Superoxide activates RELA/NFKB1.
* RELA/NFKB1 induces expression of NOS2, PTGS2, TNF, IL6, IL1A/IL1B and CSF1.
* Calcium cation activates PPP3CB group (PPP3CB, PPP3CA, PPP3CC, PPP3R1, PPP3R2), NOS1, CAPN1/CAPN2 and CALM1 group (CALM1, CALM2, CALM3, CALML6, CALML4, 105299180 [CALM]).
* Calcium cation indirectly activates MAPK1/MAPK3.
* MAPK1/MAPK3 activates CASP3.
* CALM1 group activates PPP3CB group.
* PPP3CB group activates BAD by dephosphorylation.
* PPP3CB group activates GSK3B.
* GSK3B activates ARAF/BRAF/RAF1 and MAP2K1/MAP2K2 by phosphorylation.
* NOS1 activates Nitric oxide.
* CAPN1/CAPN2 activates CDK5R1.
* PSEN1/PSEN2 activates RYR3 and ITPR1/ITPR2/ITPR3.
* PSEN1/PSEN2 inhibits EIF2AK3 and ERN1.
* PSEN1/PSEN2 indirectly inhibits ATF6.
* EIF2AK3 activates EIF2S1.
* EIF2S1 activates ATF4.
* ATF4 induces expression of DDIT3.
* ERN1 activates XBP1.
* ERN1 binds TRAF2.
* TRAF2 activates MAP3K5.
* MAP3K5 activates MAP2K7 by phosphorylation.
* MAP2K7 activates MAPK8/MAPK10/MAPK9 by phosphorylation.
* ATF6 induces expression of XBP1 and DDIT3.
* Amyloid beta protein 40/Amyloid beta protein 42 inhibits the complex of PSMA6 group (PSMA6, PSMA2, PSMA4, PSMA8, PSMA5, PSMA1, PSMA3, PSMB6, PSMB7, PSMB3, PSMB2, PSMB5, PSMB1, PSMB4, 105307466 [PSMA7]) + PSMC2 group (PSMC2, PSMC1, PSMC4, PSMC6, PSMC3, PSMC5, PSMD2, PSMD1, PSMD3, PSMD9, PSMD12, PSMD11, PSMD6, PSMD7, PSMD13, PSMD4, PSMD14, PSMD8, ADRM1, SEM1).
* 105297472 [CASP12] activates CASP3.
* Zinc cation activates GSK3B.
* Amyloid beta protein 40/Amyloid beta protein 42 activates MAP3K5.
* Fe2+ activates CDK5.
* CDK5 activates GSK3B.
* CDK5 activates MAPT by phosphorylation.
* CDK5R1 activates MAPT by phosphorylation.
* CASP3 activates MAPT.
* CASP7 activates MAPT.
* PSEN1 activates GSK3B.
* GSK3B inhibits KIF5C group (KIF5C, KIF5B, KLC4, KLC3, KLC2, KLC1) by phosphorylation.
* [Protein]-N(epsilon)-(carboxymethyl)lysine/[Protein]-N(epsilon)-(carboxyethyl)lysine/[Protein]-pyrraline activates AGER.
* AMBRA1 activates BECN2/BECN1 by phosphorylation.
* TNF activates TNFRSF1A.
* INSR activates IRS1/IRS2/IRS4 by phosphorylation.
* IRS1/IRS2/IRS4 activates PIK3CD group (PIK3CD, PIK3CA, PIK3CB, PIK3R2, PIK3R1, 105297140 [PIK3R1_2_3]).
* PIK3CD group activates Phosphatidylinositol-3,4,5-trisphosphate.
* Phosphatidylinositol-3,4,5-trisphosphate activates AKT3/AKT1/105300159 [AKT].
* EIF2AK2 inhibits IRS1/IRS2/IRS4 by phosphorylation.
* MAPK8/MAPK10/MAPK9 inhibits IRS1/IRS2/IRS4 by phosphorylation.
* CHUK/IKBKB/IKBKG inhibits IRS1/IRS2/IRS4 by phosphorylation.
* MTOR inhibits the complex of ULK1/ULK2 + ATG13 + RB1CC1 + ATG101 by phosphorylation.
* The complex of BECN2/BECN1 + PIK3R4 + PIK3C3 + ATG14 + NRBF2 activates 1-Phosphatidyl-1D-myo-inositol 3-phosphate.
* 1-Phosphatidyl-1D-myo-inositol 3-phosphate activates WIPI2.
* ATG2A/ATG2B binds WIPI2.

Genes:
* APAF1 (105288270): apoptotic protease-activating factor 1 [K02084]
* 105288320: casein kinase I [K08960; EC 2.7.11.1]
* KLC4 (105288463): kinesin light chain 4 isoform X1 [K10407]
* CHRM5 (105288600): muscarinic acetylcholine receptor M5 [K04133]
* RYR3 (105288773): ryanodine receptor 3 [K04963]
* PLCB2 (105288781): 1-phosphatidylinositol 4,5-bisphosphate phosphodiesterase beta-2 [K05858; EC 3.1.4.11]
* MCU (105288836): calcium uniporter protein, mitochondrial [K20858]
* PPP3CB (105288852): serine/threonine-protein phosphatase 2B catalytic subunit beta isoform isoform X1 [K04348; EC 3.1.3.16]
* VDAC2 (105288878): voltage-dependent anion-selective channel protein 2 [K15040]
* MAPK8 (105288933): mitogen-activated protein kinase 8 isoform X1 [K04440; EC 2.7.11.24]
* PPIF (105288974): peptidyl-prolyl cis-trans isomerase F, mitochondrial [K09565; EC 5.2.1.8]
* PSMD9 (105289192): 26S proteasome non-ATPase regulatory subunit 9 [K06693]
* ATP2A2 (105289209): sarcoplasmic/endoplasmic reticulum calcium ATPase 2 [K05853; EC 7.2.2.10]
* 105289274: cytochrome c oxidase subunit 6a [K02266]
* MAPK1 (105289326): mitogen-activated protein kinase 1 isoform X2 [K04371; EC 2.7.11.24]
* NOS1 (105289401): LOW QUALITY PROTEIN: nitric oxide synthase, brain [K13240; EC 1.14.13.39]
* MAP3K5 (105289473): mitogen-activated protein kinase kinase kinase 5 [K04426; EC 2.7.11.25]
* SNCA (105289553): alpha-synuclein [K04528]
* MAPK10 (105289628): mitogen-activated protein kinase 10 [K04440; EC 2.7.11.24]
* AMBRA1 (105290018): activating molecule in BECN1-regulated autophagy protein 1 isoform X1 [K17985]
* ATG13 (105290020): autophagy-related protein 13 isoform X1 [K08331]
* SLC39A13 (105290036): zinc transporter ZIP13 isoform X3 [K14719]
* PSMC3 (105290037): 26S proteasome regulatory subunit 6A [K03065]
* NDUFS3 (105290042): NADH dehydrogenase [ubiquinone] iron-sulfur protein 3, mitochondrial isoform X1 [K03936; EC 7.1.1.2]
* PSMC1 (105290124): 26S proteasome regulatory subunit 4 [K03062]
* CALM1 (105290127): calmodulin-1 [K02183]
* WNT16 (105290156): protein Wnt-16 [K01558]
* NDUFA5 (105290165): NADH dehydrogenase [ubiquinone] 1 alpha subcomplex subunit 5 isoform X2 [K03949]
* ATP5MC3 (105290188): ATP synthase F(0) complex subunit C3, mitochondrial [K02128]
* CTNNB1 (105290328): catenin beta-1 [K02105]
* WNT4 (105290434): protein Wnt-4 [K00408]
* PSMB2 (105290624): proteasome subunit beta type-2 [K02734; EC 3.4.25.1]
* APP (105290808): amyloid-beta A4 protein isoform X1 [K04520]
* ATP5PF (105290810): ATP synthase-coupling factor 6, mitochondrial [K02131]
* GRIN2A (105290959): glutamate receptor ionotropic, NMDA 2A [K05209]
* PSMD6 (105290990): 26S proteasome non-ATPase regulatory subunit 6 isoform X1 [K03037]
* 105291036: tubulin alpha-4A chain [K07374]
* 105291037: tubulin alpha-1B chain-like [K07374]
* WNT10A (105291051): protein Wnt-10a [K01357]
* WNT6 (105291052): protein Wnt-6 isoform X2 [K00445]
* PSMD14 (105291055): 26S proteasome non-ATPase regulatory subunit 14 [K03030]
* ULK2 (105291380): serine/threonine-protein kinase ULK2 [K08269; EC 2.7.11.1]
* RB1CC1 (105291422): RB1-inducible coiled-coil protein 1 [K17589]
* CASP7 (105291475): caspase-7 isoform X1 [K04397; EC 3.4.22.60]
* FZD3 (105291512): frizzled-3 isoform X1 [K02329]
* NDUFB2 (105291606): NADH dehydrogenase [ubiquinone] 1 beta subcomplex subunit 2, mitochondrial [K03958]
* BRAF (105291659): serine/threonine-protein kinase B-raf isoform X1 [K04365; EC 2.7.11.1]
* KIF5C (105291670): kinesin heavy chain isoform X1 [K10396; EC 5.6.1.3]
* ATP5F1C (105291714): ATP synthase subunit gamma, mitochondrial [K02136]
* DVL2 (105291733): segment polarity protein dishevelled homolog DVL-2 isoform X1 [K02353]
* PSMB6 (105291754): proteasome subunit beta type-6 [K02738; EC 3.4.25.1]
* 105291791: zinc transporter ZIP10-like [K14716]
* NOS2 (105291934): nitric oxide synthase, inducible [K13241; EC 1.14.13.39]
* PSMD11 (105291960): 26S proteasome non-ATPase regulatory subunit 11 [K03036]
* CDK5R1 (105291961): cyclin-dependent kinase 5 activator 1 [K11716]
* ATP2A3 (105291989): sarcoplasmic/endoplasmic reticulum calcium ATPase 3 [K05853; EC 7.2.2.10]
* PSMA8 (105292262): proteasome subunit alpha type-7-like isoform X2 [K02731; EC 3.4.25.1]
* NDUFB9 (105292546): NADH dehydrogenase [ubiquinone] 1 beta subcomplex subunit 9 isoform X1 [K03965]
* PSEN2 (105292607): presenilin-2 [K04522; EC 3.4.23.-]
* CAPN2 (105292618): calpain-2 catalytic subunit [K03853; EC 3.4.22.53]
* NDUFA8 (105292672): NADH dehydrogenase [ubiquinone] 1 alpha subcomplex subunit 8 [K03952]
* ATP5F1A (105292810): ATP synthase subunit alpha, mitochondrial [K02132]
* PIK3C3 (105292883): phosphatidylinositol 3-kinase catalytic subunit type 3 isoform X2 [K00914; EC 2.7.1.137]
* CALM2 (105292913): calmodulin-2 isoform X1 [K02183]
* COX7A2L (105292938): cytochrome c oxidase subunit 7a [K02270]
* EIF2AK2 (105292967): interferon-induced, double-stranded RNA-activated protein kinase [K16195; EC 2.7.11.1]
* SLC39A6 (105292995): zinc transporter ZIP6 [K14712]
* DKK2 (105293010): dickkopf-related protein 2 [K02165]
* NFKB1 (105293029): nuclear factor NF-kappa-B p105 subunit isoform X1 [K02580]
* SLC39A8 (105293030): zinc transporter ZIP8 [K14714]
* PPP3CA (105293031): serine/threonine-protein phosphatase 2B catalytic subunit alpha isoform isoform X1 [K04348; EC 3.1.3.16]
* IDE (105293081): insulin-degrading enzyme isoform X1 [K01408; EC 3.4.24.56]
* FAS (105293104): tumor necrosis factor receptor superfamily member 6 isoform X5 [K04390]
* DKK1 (105293123): dickkopf-related protein 1 [K02165]
* IL6 (105293152): interleukin-6 isoform X2 [K05405]
* 105293163: cytochrome c [K08738]
* NDUFA9 (105293278): NADH dehydrogenase [ubiquinone] 1 alpha subcomplex subunit 9, mitochondrial [K03953]
* ATP5PD (105293340): ATP synthase subunit d, mitochondrial [K02138]
* SLC39A11 (105293409): zinc transporter ZIP11 isoform X1 [K14717]
* GRIN2C (105293418): glutamate receptor ionotropic, NMDA 2C [K05211]
* SLC25A31 (105293469): ADP/ATP translocase 4 [K05863]
* WNT8A (105293607): protein Wnt-8a [K00714]
* VDAC1 (105293648): voltage-dependent anion-selective channel protein 1 [K05862]
* 105293916: cytochrome c oxidase subunit 7b [K02271]
* KRAS (105294059): GTPase KRas isoform X2 [K07827]
* COXFA4 (105294061): cytochrome c oxidase subunit NDUFA4 [K03948]
* ITPR2 (105294112): inositol 1,4,5-trisphosphate receptor type 2 [K04959]
* FZD4 (105294187): frizzled-4 [K02354]
* NOX4 (105294193): NADPH oxidase 4 isoform X1 [K21423; EC 1.6.3.-]
* SEM1 (105294208): 26S proteasome complex subunit SEM1 [K10881]
* GRM5 (105294211): metabotropic glutamate receptor 5 [K04604]
* APH1B (105294256): gamma-secretase subunit APH-1B isoform X3 [K06172]
* ADAM10 (105294280): disintegrin and metalloproteinase domain-containing protein 10 [K06704; EC 3.4.24.81]
* SDHB (105294330): succinate dehydrogenase [ubiquinone] iron-sulfur subunit, mitochondrial [K00235; EC 1.3.5.1]
* CASP9 (105294412): caspase-9 [K04399; EC 3.4.22.62]
* MTOR (105294429): serine/threonine-protein kinase mTOR [K07203; EC 2.7.11.1]
* PPID (105294477): peptidyl-prolyl cis-trans isomerase D [K05864; EC 5.2.1.8]
* FZD1 (105294552): frizzled-1 [K02432]
* WIPI2 (105294564): WD repeat domain phosphoinositide-interacting protein 2 isoform X1 [K17908]
* RTN4 (105294680): reticulon-4 [K20720]
* SLC25A4 (105294703): ADP/ATP translocase 1 [K05863]
* CASP3 (105294710): caspase-3 [K02187; EC 3.4.22.56]
* IRS1 (105294748): insulin receptor substrate 1 [K16172]
* 105294854: LOW QUALITY PROTEIN: glyceraldehyde-3-phosphate dehydrogenase-like [K00134; EC 1.2.1.12]
* PSMB7 (105294870): proteasome subunit beta type-7 [K02739; EC 3.4.25.1]
* SLC39A12 (105294915): zinc transporter ZIP12 isoform X1 [K14718]
* 105294928: cytochrome c oxidase subunit 7b [K02271]
* WNT7A (105294978): protein Wnt-7a [K00572]
* PTGS2 (105295029): prostaglandin G/H synthase 2 [K11987; EC 1.14.99.1]
* ITPR1 (105295171): inositol 1,4,5-trisphosphate receptor type 1 [K04958]
* ADAM17 (105295437): disintegrin and metalloproteinase domain-containing protein 17 isoform X1 [K06059; EC 3.4.24.86]
* APC (105295478): adenomatous polyposis coli protein isoform X3 [K02085]
* PSMC2 (105295499): 26S proteasome regulatory subunit 7 [K03061]
* 105295516: ADP/ATP translocase 3-like [K05863]
* SDHD (105295633): succinate dehydrogenase [ubiquinone] cytochrome b small subunit, mitochondrial isoform X1 [K00237]
* PPP3R1 (105295781): calcineurin subunit B type 1 [K06268]
* ATP5PO (105295843): ATP synthase subunit O, mitochondrial [K02137]
* GAPDH (105295969): glyceraldehyde-3-phosphate dehydrogenase [K00134; EC 1.2.1.12]
* TNFRSF1A (105295979): tumor necrosis factor receptor superfamily member 1A [K03158]
* NDUFA12 (105295986): NADH dehydrogenase [ubiquinone] 1 alpha subcomplex subunit 12 [K11352]
* TUBB1 (105296085): tubulin beta-1 chain [K07375]
* ATP5F1E (105296096): ATP synthase subunit epsilon, mitochondrial [K02135]
* NDUFV2 (105296192): NADH dehydrogenase [ubiquinone] flavoprotein 2, mitochondrial [K03943; EC 7.1.1.2]
* PPP3R2 (105296266): calcineurin subunit B type 2 [K06268]
* SLC39A1 (105296391): zinc transporter ZIP1 isoform X1 [K14709]
* PPP3CC (105296533): serine/threonine-protein phosphatase 2B catalytic subunit gamma isoform isoform X1 [K04348; EC 3.1.3.16]
* SLC39A14 (105296534): zinc transporter ZIP14 [K14720]
* NRAS (105296550): GTPase NRas isoform X1 [K07828]
* NDUFA13 (105296558): NADH dehydrogenase [ubiquinone] 1 alpha subcomplex subunit 13 isoform X2 [K11353]
* PIK3R2 (105296605): phosphatidylinositol 3-kinase regulatory subunit beta [K02649]
* LPL (105296666): lipoprotein lipase [K01059; EC 3.1.1.34]
* 105296776: tubulin beta-2A chain [K07375]
* WNT2B (105296814): protein Wnt-2b isoform X1 [K00182]
* ATP5PB (105296904): ATP synthase F(0) complex subunit B1, mitochondrial [K02127]
* CACNA1S (105296936): voltage-dependent L-type calcium channel subunit alpha-1S [K04857]
* 105297140: phosphatidylinositol 3-kinase regulatory subunit gamma isoform X1 [K02649]
* CSF1 (105297143): macrophage colony-stimulating factor 1 isoform X1 [K05453]
* 105297147: ubiquinol-cytochrome c reductase subunit 6 [K00416]
* TUBA8 (105297234): tubulin alpha-8 chain [K07374]
* BID (105297238): BH3-interacting domain death agonist isoform X2 [K04726]
* WNT5B (105297256): protein Wnt-5b isoform X1 [K00444]
* PSMA5 (105297267): proteasome subunit alpha type-5 [K02729; EC 3.4.25.1]
* CACNA1C (105297298): voltage-dependent L-type calcium channel subunit alpha-1C [K04850]
* CALM3 (105297322): calmodulin-3 [K02183]
* KLC3 (105297346): kinesin light chain 3 [K10407]
* APOE (105297354): apolipoprotein E isoform X2 [K04524]
* 105297472: caspase 12 [K04741; EC 3.4.22.-]
* WNT10B (105297527): protein Wnt-10b [K01357]
* WNT1 (105297529): proto-oncogene Wnt-1 [K03209]
* TUBA1B (105297536): tubulin alpha-1B chain isoform X1 [K07374]
* 105297537: tubulin alpha-1B chain-like [K07374]
* SLC11A2 (105297565): natural resistance-associated macrophage protein 2 isoform X1 [K21398]
* 105297584: tubulin alpha-1C chain-like [K07374]
* 105297603: NADH dehydrogenase (ubiquinone) 1 subunit C2 [K03968]
* WNT11 (105297627): protein Wnt-11 [K01384]
* PSMD12 (105297704): 26S proteasome non-ATPase regulatory subunit 12 isoform X1 [K03035]
* PSMC5 (105297724): 26S proteasome regulatory subunit 8 isoform X1 [K03066]
* AXIN2 (105297749): axin-2 [K04385]
* ERN1 (105297760): LOW QUALITY PROTEIN: serine/threonine-protein kinase/endoribonuclease IRE1 [K08852; EC 2.7.11.1, 3.1.26.-]
* CHRM1 (105297824): muscarinic acetylcholine receptor M1 [K04129]
* RTN3 (105297830): reticulon-3 [K20723]
* 105297836: cytochrome c oxidase subunit 8 [K02273]
* PLCB3 (105297846): 1-phosphatidylinositol 4,5-bisphosphate phosphodiesterase beta-3 [K05858; EC 3.1.4.11]
* BAD (105297848): bcl2-associated agonist of cell death [K02158]
* ATG2A (105297863): autophagy-related protein 2 homolog A isoform X1 [K17906]
* CAPN1 (105297886): calpain-1 catalytic subunit [K01367; EC 3.4.22.52]
* KLC2 (105297932): kinesin light chain 2 isoform X1 [K10407]
* RELA (105297999): transcription factor p65 [K04735]
* NDUFA6 (105298025): NADH dehydrogenase [ubiquinone] 1 alpha subcomplex subunit 6 [K03950]
* ATF4 (105298070): cyclic AMP-dependent transcription factor ATF-4 [K04374]
* FZD7 (105298116): frizzled-7 [K02432]
* CASP8 (105298127): caspase-8 [K04398; EC 3.4.22.61]
* NDUFB3 (105298131): NADH dehydrogenase [ubiquinone] 1 beta subcomplex subunit 3 isoform X1 [K03959]
* KIF5B (105298309): kinesin-1 heavy chain isoform X1 [K10396; EC 5.6.1.3]
* FZD5 (105298400): frizzled-5 [K02375]
* NDUFS1 (105298415): NADH-ubiquinone oxidoreductase 75 kDa subunit, mitochondrial [K03934; EC 7.1.1.2]
* TUBB4B (105298557): tubulin beta-4B chain [K07375]
* GRIN1 (105298564): glutamate receptor ionotropic, NMDA 1 isoform X1 [K05208]
* TRAF2 (105298613): TNF receptor-associated factor 2 [K03173; EC 2.3.2.27]
* AKT3 (105298702): RAC-gamma serine/threonine-protein kinase isoform X1 [K04456; EC 2.7.11.1]
* PLCB4 (105298737): 1-phosphatidylinositol 4,5-bisphosphate phosphodiesterase beta-4 isoform X1 [K05858; EC 3.1.4.11]
* ATG2B (105298800): autophagy-related protein 2 homolog B [K17906]
* NRBF2 (105298814): nuclear receptor-binding factor 2 isoform X1 [K21246]
* 105298839: cytochrome c oxidase subunit 4 [K02263]
* RAF1 (105299021): RAF proto-oncogene serine/threonine-protein kinase isoform X1 [K04366; EC 2.7.11.1]
* 105299180: calmodulin [K02183]
* PSEN1 (105299254): presenilin-1 [K04505; EC 3.4.23.-]
* PIK3R1 (105299371): phosphatidylinositol 3-kinase regulatory subunit alpha isoform X3 [K02649]
* CSNK1A1 (105299427): casein kinase I isoform X1 [K08957; EC 2.7.11.1]
* PLCB1 (105299444): 1-phosphatidylinositol 4,5-bisphosphate phosphodiesterase beta-1 [K05858; EC 3.1.4.11]
* ULK1 (105299561): serine/threonine-protein kinase ULK1 isoform X1 [K21357; EC 2.7.11.1]
* FZD10 (105299568): frizzled-10 [K02842]
* FZD9 (105299684): frizzled-9 [K02842]
* WNT5A (105299863): protein Wnt-5a isoform X5 [K00444]
* WNT3A (105299958): protein Wnt-3a [K00312]
* MAPK9 (105299978): mitogen-activated protein kinase 9 isoform X1 [K04440; EC 2.7.11.24]
* WNT9A (105300002): protein Wnt-9a [K01064]
* 105300159: RAC-beta serine/threonine-protein kinase isoform X2 [K04456; EC 2.7.11.1]
* PSMD8 (105300193): 26S proteasome non-ATPase regulatory subunit 8 isoform X2 [K03031]
* PSMC4 (105300217): 26S proteasome regulatory subunit 6B [K03063]
* SLC39A3 (105300427): zinc transporter ZIP3 [K14709]
* PSMB5 (105300529): proteasome subunit beta type-5 [K02737; EC 3.4.25.1]
* DKK4 (105300530): dickkopf-related protein 4 [K02165]
* VDAC3 (105300538): voltage-dependent anion-selective channel protein 3 isoform X1 [K15041]
* BACE2 (105300589): beta-secretase 2 isoform X1 [K07747; EC 3.4.23.45]
* 105300597: ubiquinol-cytochrome c reductase subunit 7 [K00417]
* NCSTN (105300707): nicastrin isoform X1 [K06171]
* NDUFB1 (105300789): NADH dehydrogenase [ubiquinone] 1 beta subcomplex subunit 1 isoform X2 [K03957]
* NDUFB4 (105300868): NADH dehydrogenase [ubiquinone] 1 beta subcomplex subunit 4 [K03960]
* FZD6 (105300873): frizzled-6 isoform X1 [K02376]
* 105300922: ubiquinol-cytochrome c reductase subunit 9 [K00419]
* XBP1 (105300938): LOW QUALITY PROTEIN: X-box-binding protein 1 [K09027]
* SLC39A7 (105300977): zinc transporter SLC39A7 isoform X2 [K14713]
* IKBKB (105301022): inhibitor of nuclear factor kappa-B kinase subunit beta [K07209; EC 2.7.11.10]
* ITPR3 (105301042): inositol 1,4,5-trisphosphate receptor type 3 [K04960]
* NDUFA11 (105301070): NADH dehydrogenase [ubiquinone] 1 alpha subcomplex subunit 11 [K03956]
* TUBB4A (105301083): tubulin beta-4A chain [K07375]
* 105301194: cytochrome b-c1 complex subunit Rieske, mitochondrial [K00411; EC 7.1.1.8]
* GSK3B (105301304): glycogen synthase kinase-3 beta isoform X1 [K03083; EC 2.7.11.26]
* NDUFS6 (105301308): NADH dehydrogenase [ubiquinone] iron-sulfur protein 6, mitochondrial [K03939]
* SDHA (105301309): succinate dehydrogenase [ubiquinone] flavoprotein subunit, mitochondrial [K00234; EC 1.3.5.1]
* IRS2 (105301327): insulin receptor substrate 2 isoform X1 [K07187]
* FRAT2 (105301374): GSK-3-binding protein FRAT2 [K03096]
* ADRM1 (105301411): proteasomal ubiquitin receptor ADRM1 isoform X1 [K06691]
* PSMA1 (105301482): proteasome subunit alpha type-1 [K02725; EC 3.4.25.1]
* 105301553: LOW QUALITY PROTEIN: glyceraldehyde-3-phosphate dehydrogenase-like [K00134; EC 1.2.1.12]
* IRS4 (105301581): insulin receptor substrate 4 isoform X1 [K17446]
* NDUFAB1 (105301667): acyl carrier protein, mitochondrial [K03955]
* SLC39A4 (105301959): zinc transporter ZIP4 [K14710]
* 105301970: ubiquinol-cytochrome c reductase cytochrome c1 subunit [K00413]
* WNT7B (105302044): protein Wnt-7b [K00572]
* 105302219: ubiquinol-cytochrome c reductase subunit 10 [K00420]
* NDUFS7 (105302238): NADH dehydrogenase [ubiquinone] iron-sulfur protein 7, mitochondrial isoform X2 [K03940; EC 7.1.1.2]
* APC2 (105302259): adenomatous polyposis coli protein 2 [K02085]
* EIF2AK3 (105302307): eukaryotic translation initiation factor 2-alpha kinase 3 isoform X1 [K08860; EC 2.7.11.1]
* 105302414: ubiquinol-cytochrome c reductase core subunit 1 [K00414]
* 105302452: guanine nucleotide-binding protein G(q) subunit alpha [K04634]
* IKBKG (105302532): NF-kappa-B essential modulator [K07210]
* COXFA4L2 (105302549): NADH dehydrogenase [ubiquinone] 1 alpha subcomplex subunit 4-like 2 isoform X2 [K03948]
* ATP5F1B (105302566): ATP synthase subunit beta, mitochondrial [K02133; EC 7.1.2.2]
* SLC39A5 (105302581): zinc transporter ZIP5 isoform X2 [K14711]
* ATP5MC2 (105302646): ATP synthase F(0) complex subunit C2, mitochondrial [K02128]
* LRP1 (105302691): prolow-density lipoprotein receptor-related protein 1 [K04550]
* 105302750: zinc transporter ZIP2-like isoform X1 [K14709]
* GRIN2B (105302783): glutamate receptor ionotropic, NMDA 2B [K05210]
* LRP6 (105302799): low-density lipoprotein receptor-related protein 6 [K03068]
* 105302898: cytochrome c oxidase subunit 6c [K02268]
* PSMA6 (105303190): proteasome subunit alpha type-6 [K02730; EC 3.4.25.1]
* PSMA2 (105303219): proteasome subunit alpha type-2 isoform X1 [K02726; EC 3.4.25.1]
* AXIN1 (105303252): axin-1 isoform X1 [K02157]
* NDUFB10 (105303324): NADH dehydrogenase [ubiquinone] 1 beta subcomplex subunit 10 isoform X1 [K03966]
* NDUFS2 (105303396): NADH dehydrogenase [ubiquinone] iron-sulfur protein 2, mitochondrial [K03935; EC 7.1.1.2]
* SDHC (105303403): succinate dehydrogenase cytochrome b560 subunit, mitochondrial [K00236]
* ATF6 (105303424): cyclic AMP-dependent transcription factor ATF-6 alpha isoform X1 [K09054]
* MAPT (105303449): microtubule-associated protein tau isoform X1 [K04380]
* WNT3 (105303453): proto-oncogene Wnt-3 [K00312]
* WNT9B (105303454): protein Wnt-9b [K01064]
* FZD2 (105303480): frizzled-2 [K02235]
* DVL1 (105303599): segment polarity protein dishevelled homolog DVL-1 [K02353]
* CALML6 (105303606): calmodulin-like protein 6 [K02183]
* PSMB1 (105303717): proteasome subunit beta type-1 [K02732; EC 3.4.25.1]
* CDK5 (105303753): cyclin-dependent-like kinase 5 isoform X1 [K02090; EC 2.7.11.22]
* PSMD4 (105303837): 26S proteasome non-ATPase regulatory subunit 4 isoform X1 [K03029]
* PSMB4 (105303843): proteasome subunit beta type-4 [K02736; EC 3.4.25.1]
* AKT1 (105303899): RAC-alpha serine/threonine-protein kinase [K04456; EC 2.7.11.1]
* 105303918: cytochrome c oxidase subunit 7c [K02272]
* IL1A (105303981): interleukin-1 alpha [K04383]
* IL1B (105303982): interleukin-1 beta [K04519]
* GRIN2D (105304199): glutamate receptor ionotropic, NMDA 2D [K05212]
* CACNA1D (105304363): LOW QUALITY PROTEIN: voltage-dependent L-type calcium channel subunit alpha-1D [K04851]
* KLC1 (105304445): kinesin light chain 1 [K10407]
* 105304499: cytochrome c oxidase subunit 6a [K02266]
* MAPK3 (105304566): mitogen-activated protein kinase 3 isoform X1 [K04371; EC 2.7.11.24]
* ATP2A1 (105304583): sarcoplasmic/endoplasmic reticulum calcium ATPase 1 [K05853; EC 7.2.2.10]
* CHUK (105304619): inhibitor of nuclear factor kappa-B kinase subunit alpha isoform X1 [K04467; EC 2.7.11.10]
* NDUFB8 (105304627): NADH dehydrogenase [ubiquinone] 1 beta subcomplex subunit 8, mitochondrial [K03964]
* WNT8B (105304667): protein Wnt-8b [K00714]
* TUBB3 (105304852): tubulin beta-3 chain [K07375]
* 105304910: cytochrome c oxidase subunit 6b [K02267]
* NDUFA10 (105305214): NADH dehydrogenase [ubiquinone] 1 alpha subcomplex subunit 10, mitochondrial [K03954]
* AGER (105305278): advanced glycosylation end product-specific receptor isoform X9 [K19722]
* TNF (105305325): tumor necrosis factor [K03156]
* CSNK2B (105305340): casein kinase II subunit beta [K03115]
* CSNK2A2 (105305378): casein kinase II subunit alpha' [K03097; EC 2.7.11.1]
* NDUFV3 (105305394): NADH dehydrogenase [ubiquinone] flavoprotein 3, mitochondrial [K03944]
* BECN2 (105305404): beclin-2 [K08334]
* NDUFB11 (105305449): NADH dehydrogenase [ubiquinone] 1 beta subcomplex subunit 11, mitochondrial [K11351]
* ARAF (105305459): serine/threonine-protein kinase A-Raf isoform X8 [K08845; EC 2.7.11.1]
* CSNK2A1 (105305487): casein kinase II subunit alpha [K03097; EC 2.7.11.1]
* 105305502: cytochrome c oxidase subunit 4 [K02263]
* SLC25A5 (105305546): ADP/ATP translocase 2 [K05863]
* NDUFA1 (105305558): NADH dehydrogenase [ubiquinone] 1 alpha subcomplex subunit 1 [K03945]
* NAE1 (105305691): NEDD8-activating enzyme E1 regulatory subunit [K04532]
* NDUFS4 (105305799): NADH dehydrogenase [ubiquinone] iron-sulfur protein 4, mitochondrial isoform X2 [K03937]
* MME (105305828): neprilysin [K01389; EC 3.4.24.11]
* HRAS (105305933): GTPase HRas isoform X1 [K02833]
* 105306053: ubiquinol-cytochrome c reductase core subunit 2 [K00415]
* PSMD1 (105306136): 26S proteasome non-ATPase regulatory subunit 1 [K03032]
* BECN1 (105306274): beclin-1 isoform X1 [K08334]
* TUBB6 (105306353): tubulin beta-6 chain [K07375]
* NDUFS5 (105306380): NADH dehydrogenase [ubiquinone] iron-sulfur protein 5 [K03938]
* NDUFB6 (105306407): NADH dehydrogenase [ubiquinone] 1 beta subcomplex subunit 6 isoform X1 [K03962]
* NDUFV1 (105306559): NADH dehydrogenase [ubiquinone] flavoprotein 1, mitochondrial isoform X1 [K03942; EC 7.1.1.2]
* NDUFS8 (105306564): NADH dehydrogenase [ubiquinone] iron-sulfur protein 8, mitochondrial isoform X1 [K03941; EC 7.1.1.2]
* LRP5 (105306578): low-density lipoprotein receptor-related protein 5 [K03068]
* 105306643: cytochrome c oxidase subunit 6b [K02267]
* PSENEN (105306650): gamma-secretase subunit PEN-2 [K06170]
* MAP2K2 (105306744): dual specificity mitogen-activated protein kinase kinase 2 [K04369; EC 2.7.12.2]
* 105306783: cytochrome c oxidase subunit 5b [K02265]
* 105306845: cytochrome c oxidase subunit 5a [K02264]
* 105306877: LOW QUALITY PROTEIN: glyceraldehyde-3-phosphate dehydrogenase-like [K00134; EC 1.2.1.12]
* NDUFA2 (105306976): NADH dehydrogenase [ubiquinone] 1 alpha subcomplex subunit 2 [K03946]
* PSMD2 (105307005): 26S proteasome non-ATPase regulatory subunit 2 [K03028]
* ATG101 (105307010): autophagy-related protein 101 [K19730]
* DVL3 (105307126): segment polarity protein dishevelled homolog DVL-3 isoform X1 [K02353]
* FZD8 (105307149): frizzled-8 [K02375]
* PSMD7 (105307210): 26S proteasome non-ATPase regulatory subunit 7 [K03038]
* PIK3CD (105307215): phosphatidylinositol 4,5-bisphosphate 3-kinase catalytic subunit delta isoform isoform X1 [K00922; EC 2.7.1.153]
* ATP5MC1 (105307242): ATP synthase F(0) complex subunit C1, mitochondrial [K02128]
* 105307287: nicotinic acetylcholine receptor alpha-7 [K04809]
* SLC39A2 (105307294): zinc transporter ZIP2 [K14709]
* PSMA4 (105307329): proteasome subunit alpha type-4 [K02728; EC 3.4.25.1]
* DDIT3 (105307377): DNA damage-inducible transcript 3 protein isoform X1 [K04452]
* INSR (105307438): insulin receptor [K04527; EC 2.7.10.1]
* 105307466: proteasome subunit alpha type-7 [K02731; EC 3.4.25.1]
* FADD (105307475): FAS-associated death domain protein [K02373]
* NDUFB5 (105307507): NADH dehydrogenase [ubiquinone] 1 beta subcomplex subunit 5, mitochondrial [K03961]
* PSMD3 (105307510): 26S proteasome non-ATPase regulatory subunit 3 [K03033]
* PIK3CA (105307575): phosphatidylinositol 4,5-bisphosphate 3-kinase catalytic subunit alpha isoform [K00922; EC 2.7.1.153]
* BACE1 (105307615): beta-secretase 1 isoform X2 [K04521; EC 3.4.23.46]
* MAP2K7 (105307700): dual specificity mitogen-activated protein kinase kinase 7 [K04431; EC 2.7.12.2]
* NDUFA7 (105307710): NADH dehydrogenase [ubiquinone] 1 alpha subcomplex subunit 7 [K03951]
* HSD17B10 (105307806): 3-hydroxyacyl-CoA dehydrogenase type-2 isoform X1 [K08683; EC 1.1.1.35, 1.1.1.178]
* 105307875: cytochrome c oxidase subunit 7a [K02270]
* 105307890: cytochrome c oxidase subunit 7a [K02270]
* PIK3R4 (105307906): phosphoinositide 3-kinase regulatory subunit 4 isoform X1 [K08333; EC 2.7.11.1]
* SLC39A9 (105308001): zinc transporter ZIP9 isoform X2 [K14715]
* 105308002: ADP/ATP translocase 3 [K05863]
* NOX1 (105308064): NADPH oxidase 1 isoform X2 [K08008]
* TUBB (105308138): tubulin beta chain [K07375]
* EIF2S1 (105308244): eukaryotic translation initiation factor 2 subunit 1 [K03237]
* PSMB3 (105308386): proteasome subunit beta type-3 [K02735; EC 3.4.25.1]
* WNT2 (105308466): protein Wnt-2 [K00182]
* NDUFB7 (105308512): NADH dehydrogenase [ubiquinone] 1 beta subcomplex subunit 7 [K03963]
* CYBB (105308561): cytochrome b-245 heavy chain [K21421; EC 1.-.-.-]
* APH1A (105308697): gamma-secretase subunit APH-1A [K06172]
* 105308883: cytochrome c oxidase subunit 7b [K02271]
* PSMA3 (105308921): proteasome subunit alpha type-3 [K02727; EC 3.4.25.1]
* PIK3CB (105308956): phosphatidylinositol 4,5-bisphosphate 3-kinase catalytic subunit beta isoform isoform X2 [K00922; EC 2.7.1.153]
* CACNA1F (105309056): voltage-dependent L-type calcium channel subunit alpha-1F isoform X1 [K04853]
* APBB1 (105309093): amyloid-beta A4 precursor protein-binding family B member 1 isoform X1 [K04529]
* PSMC6 (105309288): 26S proteasome regulatory subunit 10B [K03064]
* NDUFA3 (105309466): NADH dehydrogenase [ubiquinone] 1 alpha subcomplex subunit 3 [K03947]
* CALML4 (105309689): LOW QUALITY PROTEIN: calmodulin-like protein 4 [K02183]
* PSMD13 (105309810): 26S proteasome non-ATPase regulatory subunit 13 [K03039]
* MAP2K1 (105309827): dual specificity mitogen-activated protein kinase kinase 1 isoform X1 [K04368; EC 2.7.12.2]
* ATG14 (105310149): beclin 1-associated autophagy-related key regulator [K17889]
* 105310590: LOW QUALITY PROTEIN: tubulin beta-1 chain-like [K07375]
* 105311019: ubiquinol-cytochrome c reductase subunit 8 [K00418]
* 105311066: NADH dehydrogenase (ubiquinone) 1 alpha subcomplex subunit 10 [K03954]
* CHRM3 (105311212): muscarinic acetylcholine receptor M3 [K04131]
* 111734519: NADH dehydrogenase (ubiquinone) Fe-S protein 6 [K03939]
* 111742157: NADH dehydrogenase (ubiquinone) flavoprotein 3 [K03944]

Compounds on the reference map, across all species:
Hydrogen peroxide; Zinc cation; Copper; Calcium cation; Nitric oxide; Superoxide; D-myo-Inositol 1,4,5-trisphosphate; Hg; 1-Phosphatidyl-1D-myo-inositol 3-phosphate; Phosphatidylinositol-3,4,5-trisphosphate; Fe2+; Amyloid beta protein 40; Amyloid beta protein 42; Peroxynitrite; Manganese(2+); [Protein]-N(epsilon)-(carboxymethyl)lysine; [Protein]-N(epsilon)-(carboxyethyl)lysine; [Protein]-pyrraline; [Protein]-pentosidine

Diseases:
* Alzheimer disease (H00056)

Related pathways:
* Oxidative phosphorylation; Proteasome; Calcium signaling pathway; Autophagy - animal; Protein processing in endoplasmic reticulum; Apoptosis; Wnt signaling pathway; Insulin signaling pathway; AGE-RAGE signaling pathway in diabetic complications
